Tetrahydrofolate interconversion in Rhodotorula toruloides NP11

Class: One-carbon metabolism. Proteins placed by automatic annotation (unreviewed entries).

Member: glycine hydroxymethyltransferase (EC 2.1.2.1). Genes: RHTO_04131 (M7X852)
  (6R)-5,10-methylene-5,6,7,8-tetrahydrofolate + glycine + H2O = (6S)-5,6,7,8-tetrahydrofolate + L-serine [RHEA:15481]
Member: formate--tetrahydrofolate ligase (EC 6.3.4.3). Genes: RHTO_02988 (M7X4L7)
  (6S)-5,6,7,8-tetrahydrofolate + formate + ATP = (6R)-10-formyltetrahydrofolate + ADP + phosphate [RHEA:20221]
Other members. Genes: RHTO_04196 (M7WNN9), RHTO_03105 (M7WXP1)
